chitin degradation to ethanol in Roseitalea porphyridii
Subsystem of Roseitalea-porphyridii (paromita98/RECONSTRUCTION-OF-GENOME-SCALE-METABOLIC-MODEL), a genome-scale metabolic model of Roseitalea porphyridii. It holds 6 reactions and 11 genes.

- H+ + Oxaloacetate → CO2 + Pyruvate in the cytosol. oxaloacetate carboxy-lyase (pyruvate-forming) (EC 1.1.1.40), encoded by NZ_CP036532_1_3471193_3473034 or NZ_CP036532_1_2189591_2190793 or NZ_CP036532_1_625217_626428. KEGG R00217; MetaNetX MNXR102097.
- ATP + CoA + Acetate → PPi + H+ + AMP + Acetyl-CoA in the cytosol. Acetate:CoA ligase (AMP-forming) (EC 6.2.1.1), encoded by NZ_CP036532_1_2093481_2091910 or NZ_CP036532_1_2948522_2946663 or NZ_CP036532_1_3202828_3204399 or NZ_CP036532_1_3355159_3353516 or NZ_CP036532_1_3465221_3463275 or NZ_CP036532_1_515787_517742. KEGG R00235; MetaNetX MNXR95413.
- H2O + Glyoxalate + Acetyl-CoA → H+ + CoA + L-Malate in the cytosol. acetyl-CoA:glyoxylate C-acetyltransferase (thioester-hydrolysing, carboxymethyl-forming) (EC 2.3.3.9, 4.1.3.2), encoded by NZ_CP036532_1_206984_209116. KEGG R00472; MetaNetX MNXR101347.
- NAD + L-Malate → CO2 + Pyruvate + NADH in the cytosol. (S)-malate:NAD+ oxidoreductase (decarboxylating) (EC 1.1.1.38), encoded by NZ_CP036532_1_2189627_2190799 or NZ_CP036532_1_625217_626428. KEGG R00214; MetaNetX MNXR101446.
- ATP + Acetate → PPi + Acetyl adenylate in the cytosol. ATP:acetate adenylyltransferase (EC 6.2.1.1), encoded by NZ_CP036532_1_2093481_2091910 or NZ_CP036532_1_2948522_2946663 or NZ_CP036532_1_3202828_3204399 or NZ_CP036532_1_3355159_3353516 or NZ_CP036532_1_3465221_3463275 or NZ_CP036532_1_515787_517742. KEGG R00316; MetaNetX MNXR105307.
- CoA + Acetyl adenylate → H+ + AMP + Acetyl-CoA in the cytosol. acetyl adenylate:CoA acetyltransferase (EC 6.2.1.1), encoded by NZ_CP036532_1_2093481_2091910 or NZ_CP036532_1_2948522_2946663 or NZ_CP036532_1_3202828_3204399 or NZ_CP036532_1_3355159_3353516 or NZ_CP036532_1_3465221_3463275 or NZ_CP036532_1_515787_517742. KEGG R00236; MetaNetX MNXR105304.